L-threonine biosynthesis in Senegalimassilia faecalis

Class: Amino-acid biosynthesis. Proteins placed by automatic annotation (unreviewed entries).

Sub-pathway: L-threonine from L-aspartate
Step 1 of 5: aspartate kinase (EC 2.7.2.4). Genes: ET524_03130 (A0A4Q2JX20)
  L-aspartate + ATP = 4-phospho-L-aspartate + ADP [RHEA:23776]
Step 2 of 5: aspartate-semialdehyde dehydrogenase (EC 1.2.1.11). Genes: asd (ET524_03125, A0A4Q2K1Y5)
  L-aspartate 4-semialdehyde + phosphate + NADP(+) = 4-phospho-L-aspartate + NADPH + H(+) [RHEA:24284]
Step 3 of 5: homoserine dehydrogenase (EC 1.1.1.3). Genes: ET524_03440 (A0A4Q2K329)
  L-homoserine + NAD(+) = L-aspartate 4-semialdehyde + NADH + H(+) [RHEA:15757]
  L-homoserine + NADP(+) = L-aspartate 4-semialdehyde + NADPH + H(+) [RHEA:15761]
